MapMan bin: Coenzyme metabolism > tetrahydrofolate metabolism > p-aminobenzoate biosynthesis
Species: Daucus carota
Database: MapMan bin assignment (PLAZA 5.0)
Identifier: 7.5.1
Parent bin: Coenzyme metabolism > tetrahydrofolate metabolism
Child terms with annotated genes: Coenzyme metabolism > tetrahydrofolate metabolism > p-aminobenzoate biosynthesis > aminodeoxychorismate synthase (1); Coenzyme metabolism > tetrahydrofolate metabolism > p-aminobenzoate biosynthesis > aminodeoxychorismate lyase (2)

Coenzyme metabolism > tetrahydrofolate metabolism > p-aminobenzoate biosynthesis > aminodeoxychorismate synthase (1):
DCAR_015314

Coenzyme metabolism > tetrahydrofolate metabolism > p-aminobenzoate biosynthesis > aminodeoxychorismate lyase (2):
- DCAR_013125
- DCAR_003114
